VEGF signaling pathway - Danio rerio (zebrafish)
KEGG pathway dre04370
Organism: Danio rerio (zebrafish) (Eukaryotes > Animals > Fishes > Cypriniformes)
Genes are placed on KEGG's reference pathway by orthology. The organism may not use every step.
Class: Environmental Information Processing > Signal transduction

There is now much evidence that VEGFR-2 is the major mediator of VEGF-driven responses in endothelial cells and it is considered to be a crucial signal transducer in both physiologic and pathologic angiogenesis. The binding of VEGF to VEGFR-2 leads to a cascade of different signaling pathways, resulting in the up-regulation of genes involved in mediating the proliferation and migration of endothelial cells and promoting their survival and vascular permeability. For example, the binding of VEGF to VEGFR-2 leads to dimerization of the receptor, followed by intracellular activation of the PLCgamma;PKC-Raf kinase-MEK-mitogen-activated protein kinase (MAPK) pathway and subsequent initiation of DNA synthesis and cell growth, whereas activation of the phosphatidylinositol 3' -kinase (PI3K)-Akt pathway leads to increased endothelial-cell survival. Activation of PI3K, FAK, and p38 MAPK is implicated in cell migration signaling.

Interactions and regulation
- vegfaa/vegfab activates kdr.
- kdr activates plcg1/plcg2, shc2, ptk2ab/ptk2aa, pxna/pxnb, cdc42/cdc42l2/cdc42l, pik3r3b group (pik3r3b, pik3cb, pik3cd, pik3r2, pik3r1, pik3ca) and src.
- plcg1/plcg2 activates ppp3r1b group (ppp3r1b, ppp3cb, ppp3cca, ppp3r1a, ppp3ccb, ppp3ca) and pla2g4aa group (pla2g4aa, pla2g4ab, pla2g4f.2, pla2g4f.1, si:ch73-55i23.1) via Calcium cation.
- plcg1/plcg2 activates prkcg group (prkcg, prkcba, prkcab, prkcbb, prkcaa) via Diacylglycerol.
- prkcg group activates raf1a/raf1b.
- prkcg group activates sphk2/sphk1 by phosphorylation.
- sphk2/sphk1 acts indirectly on nras group (nras, kras, hrasa, hrasb, zgc:55558).
- nras group activates raf1a/raf1b.
- raf1a/raf1b activates map2k2b/map2k1/map2k2a by phosphorylation.
- map2k2b/map2k1/map2k2a activates mapk1/mapk3 by phosphorylation.
- mapk1/mapk3 activates pla2g4aa group.
- ppp3r1b group activates nfatc2a by dephosphorylation.
- nfatc2a induces expression of ptgs2a/ptgs2b.
- src activates pik3r3b group.
- pik3r3b group activates rac1a group (rac1a, rac2, rac3a, rac1b, rac1l, rac3b) and akt3b group (akt3b, akt1, akt2, akt2l, akt3a) via Phosphatidylinositol-3,4,5-trisphosphate.
- akt3b group inhibits casp9 and badb by phosphorylation.
- cdc42/cdc42l2/cdc42l activates mapk13 group (mapk13, mapk14b, mapk12a, mapk11, mapk12b, mapk14a, zgc:171775).
- mapk13 group activates mapkapk2a/mapkapk3 by phosphorylation.
- mapkapk2a/mapkapk3 activates hspb1 by phosphorylation.

Genes
- pik3r3b (100000252): phosphoinositide-3-kinase, regulatory subunit 3b (gamma) [K02649]
- map2k2b (100002225): dual specificity mitogen-activated protein kinase kinase 2b [K04369; EC 2.7.12.2]
- pik3cb (100002263): phosphatidylinositol 4,5-bisphosphate 3-kinase catalytic subunit beta isoform isoform X1 [K00922; EC 2.7.1.153]
- mapk13 (100002318): mitogen-activated protein kinase 13 [K04441; EC 2.7.11.24]
- prkcg (100003514): protein kinase C alpha type isoform X1 [K19663; EC 2.7.11.13]
- prkcba (100006675): protein kinase C, beta a [K19662; EC 2.7.11.13]
- pla2g4cl1 (100148581): cytosolic phospholipase A2 gamma isoform X1 [K16342; EC 3.1.1.4]
- si:ch73-55i23.1 (100148818): uncharacterized protein LOC100148818 [K16342; EC 3.1.1.4]
- akt3b (100149794): RAC-gamma serine/threonine-protein kinase [K04456; EC 2.7.11.1]
- sphk2 (100150090): sphingosine kinase 2 [K04718; EC 2.7.1.91]
- sphk1 (100331840): sphingosine kinase 1 [K04718; EC 2.7.1.91]
- nfatc2a (100333254): nuclear factor of activated T-cells, cytoplasmic 2 [K17332]
- prkcab (100333967): protein kinase C alpha type isoform X1 [K02677; EC 2.7.11.13]
- LOC100537765 (100537765): ras-related C3 botulinum toxin substrate 1-like [K04392]
- akt1 (101910198): RAC-alpha serine/threonine-protein kinase [K04456; EC 2.7.11.1]
- ptk2ab (142986): focal adhesion kinase 1 [K05725; EC 2.7.10.2]
- ptgs2a (246227): prostaglandin G/H synthase 2a precursor [K11987; EC 1.14.99.1]
- mapk14b (266756): mitogen-activated protein kinase 14B [K04441; EC 2.7.11.24]
- nras (30380): GTPase NRas [K07828]
- pla2g4aa (30554): cytosolic phospholipase A2 [K16342; EC 3.1.1.4]
- mapk12a (30681): mitogen-activated protein kinase 12 [K04441; EC 2.7.11.24]
- vegfaa (30682): vascular endothelial growth factor A-A isoform 1 precursor [K05448]
- raf1a (30716): Raf-1 proto-oncogene, serine/threonine kinase a [K04366; EC 2.7.11.1]
- src (325084): proto-oncogene tyrosine-protein kinase Src [K05704; EC 2.7.10.2]
- rac1a (327204): ras-related C3 botulinum toxin substrate 1 [K04392]
- mapkapk2a (327321): MAP kinase-activated protein kinase 2 [K04443; EC 2.7.11.1]
- cdc42 (336839): cell division control protein 42 homolog isoform 2 [K04393]
- mapk1 (360144): mitogen-activated protein kinase 1 [K04371; EC 2.7.11.24]
- hspb1 (368243): heat shock protein beta-1 [K04455]
- plcg1 (373867): 1-phosphatidylinositol 4,5-bisphosphate phosphodiesterase gamma-1 isoform X1 [K01116; EC 3.1.4.11]
- akt2 (378972): RAC-beta serine/threonine-protein kinase [K04456; EC 2.7.11.1]
- ptk2aa (386705): protein tyrosine kinase 2aa [K05725; EC 2.7.10.2]
- zgc:55558 (393228): GTPase KRas [K07827]
- prkcbb (393953): protein kinase C beta type [K19662; EC 2.7.11.13]
- pik3cd (394174): phosphatidylinositol 4,5-bisphosphate 3-kinase catalytic subunit delta isoform [K00922; EC 2.7.1.153]
- mapk3 (399480): mitogen-activated protein kinase 3 [K04371; EC 2.7.11.24]
- pxna (399546): paxillin A [K05760]
- akt2l (403146): v-akt murine thymoma viral oncogene homolog 2, like [K04456; EC 2.7.11.1]
- pik3r2 (404211): phosphatidylinositol 3-kinase regulatory subunit beta isoform X1 [K02649]
- map2k1 (406728): dual specificity mitogen-activated protein kinase kinase 1 [K04368; EC 2.7.12.2]
- rac2 (415151): ras-related C3 botulinum toxin substrate 2 [K07860]
- mapk11 (415185): mitogen-activated protein kinase 11 [K04441; EC 2.7.11.24]
- rac3a (437027): ras-related C3 botulinum toxin substrate 3a [K07861]
- kras (445289): GTPase KRas isoform 1 [K07827]
- ppp3r1b (447814): calcineurin subunit B type 1b [K06268]
- casp9 (492763): caspase-9 [K04399; EC 3.4.22.62]
- zgc:101699 (492789): uncharacterized protein LOC492789 [K16342; EC 3.1.1.4]
- prkcaa (497384): protein kinase C, alpha, a [K02677; EC 2.7.11.13]
- hrasa (550286): HRas proto-oncogene, GTPase a [K02833]
- ppp3cb (550554): serine/threonine-protein phosphatase 2B catalytic subunit beta isoform [K04348; EC 3.1.3.16]
- hrasb (553656): HRas proto-oncogene, GTPase b [K02833]
- kdr (554230): vascular endothelial growth factor receptor 2 precursor [K05098; EC 2.7.10.1]
- cdc42l2 (556226): cell division cycle 42 like 2 [K04393]
- raf1b (557109): RAF proto-oncogene serine/threonine-protein kinase [K04366; EC 2.7.11.1]
- pik3r1 (557176): phosphatidylinositol 3-kinase regulatory subunit alpha [K02649]
- mapkapk2b (557648): MAP kinase-activated protein kinase 2b [K04443; EC 2.7.11.1]
- mapk12b (557810): mitogen-activated protein kinase 12b [K04441; EC 2.7.11.24]
- ppp3cca (557926): protein phosphatase 3, catalytic subunit, gamma isozyme, a [K04348; EC 3.1.3.16]
- vegfab (558154): vascular endothelial growth factor Ab isoform 1 precursor [K05448]
- ptgs2b (559020): prostaglandin G/H synthase 2 precursor [K11987; EC 1.14.99.1]
- pla2g4ab (559087): cytosolic phospholipase A2 isoform X1 [K16342; EC 3.1.1.4]
- akt3a (560549): RAC-gamma serine/threonine-protein kinase [K04456; EC 2.7.11.1]
- pik3ca (561737): phosphatidylinositol 4,5-bisphosphate 3-kinase catalytic subunit alpha isoform [K00922; EC 2.7.1.153]
- plcg2 (561747): 1-phosphatidylinositol 4,5-bisphosphate phosphodiesterase gamma-2 [K05859; EC 3.1.4.11]
- shc2 (562011): SHC-transforming protein 2 [K17447]
- zgc:171775 (562552): STKc_p38 domain-containing protein [K04441; EC 2.7.11.24]
- rac1b (562838): ras-related C3 botulinum toxin substrate 1b [K04392]
- map2k2a (563181): dual specificity mitogen-activated protein kinase kinase 2a [K04369; EC 2.7.12.2]
- ppp3r1a (564337): calcineurin subunit B type 1 [K06268]
- bada (564921): bcl2-associated agonist of cell death isoform X1 [K02158]
- pxnb (565130): paxillin isoform X10 [K05760]
- ppp3ccb (565241): protein phosphatase 3, catalytic subunit, gamma isozyme, b [K04348; EC 3.1.3.16]
- pla2g4f.2 (565386): cytosolic phospholipase A2 delta isoform X1 [K16342; EC 3.1.1.4]
- si:ch73-109i22.2 (570350): SH2 domain-containing protein 2A [K08273]
- nfatc2b (571865): nuclear factor of activated T-cells, cytoplasmic 2 isoform X1 [K17332]
- badb (58100): BCL2 associated agonist of cell death b isoform 1 [K02158]
- mapk14a (65237): mitogen-activated protein kinase 14A [K04441; EC 2.7.11.24]
- mapkapk3 (790934): MAP kinase-activated protein kinase 3 [K04444; EC 2.7.11.1]
- zgc:158659 (791141): uncharacterized protein isoform X1 [K00922; EC 2.7.1.153]
- rac1l (792699): ras-related C3 botulinum toxin substrate 1 [K04392]
- cdc42l (793158): cell division cycle 42, like [K04393]
- ppp3ca (794574): serine/threonine-protein phosphatase 2B catalytic subunit alpha isoform [K04348; EC 3.1.3.16]
- rac3b (795167): ras-related C3 botulinum toxin substrate 3b [K07861]
- pla2g4f.1 (798864): cytosolic phospholipase A2 zeta [K16342; EC 3.1.1.4]
